Pathway: Base excision repair - Pseudoalteromonas issachenkonii
KEGG pathway pia03410
Organism: Pseudoalteromonas issachenkonii (Prokaryotes > Bacteria > other Gammaproteobacteria > Pseudoalteromonas)
Projected from a reference pathway through KEGG orthologs, so not all of it need apply to this organism.
Only part of this genome's gene assignments is listed here.
Class: Genetic Information Processing > Replication and repair

Genes:
- PI2015_1323: Exonuclease III [K01142; EC 3.1.11.2]
- PI2015_2201: DNA-3-methyladenine glycosylase I [K01246; EC 3.2.2.20]
- PI2015_1898: DNA ligase [K01972; EC 6.5.1.2]
- PI2015_0264: DNA polymerase I [K02335; EC 2.7.7.7]
- PI2015_0634: Adenine glycosylase [K03575; EC 3.2.2.31]
- PI2015_2486: Uracil-DNA glycosylase [K03648; EC 3.2.2.27]
- PI2015_2474: Single-stranded-DNA-specific exonuclease [K07462; EC 3.1.-.-]
- PI2015_0493: 5-hydroxymethyluracil DNA glycosylase [K10563; EC 3.2.2.23, 4.2.99.18]
- PI2015_1867: Endonuclease III [K10773; EC 3.2.2.-, 4.2.99.18]
- PI2015_3389: Putative ADA regulatory protein [K13529; EC 3.2.2.21]
